Gluconeogenesis in Drosophila sechellia

Class: Carbohydrate biosynthesis. Proteins placed by automatic annotation (unreviewed entries).

Member: fructose-bisphosphatase (EC 3.1.3.11). Genes: Dsec\GM16988 (Dsec_GM16988, B4I5Z8)
  beta-D-fructose 1,6-bisphosphate + H2O = beta-D-fructose 6-phosphate + phosphate [RHEA:11064]
Member: triose-phosphate isomerase (EC 5.3.1.1). Genes: Dsec\GM12179 (Dsec_GM12179, B4HZM4)
  D-glyceraldehyde 3-phosphate = dihydroxyacetone phosphate [RHEA:18585]
Member: pyruvate carboxylase (EC 6.4.1.1). Genes: Dsec\GM24372 (Dsec_GM24372, B4INM2)
  hydrogencarbonate + pyruvate + ATP = oxaloacetate + ADP + phosphate + H(+) [RHEA:20844]
